Spermidine biosynthesis in Brevibacillus fortis

Class: Amine and polyamine biosynthesis. Proteins placed by automatic annotation (unreviewed entries).

Sub-pathway: spermidine from putrescine
Step 1 of 1: spermidine synthase (EC 2.5.1.16). Genes: speE (C7R93_15600, A0A2P7V6Q9)
  S-adenosyl 3-(methylsulfanyl)propylamine + putrescine = S-methyl-5'-thioadenosine + spermidine + H(+) [RHEA:12721]
